Fatty acid biosynthesis in Denitromonas halophila

Class: Lipid metabolism. Proteins placed by automatic annotation (unreviewed entries).

Member: enoyl-[acyl-carrier-protein] reductase (NADH) (EC 1.3.1.9). Genes: fabI (FHP91_00920, A0A557R2C0), FHP91_16445 (A0A558E2D3)
  a 2,3-saturated acyl-[ACP] + NAD(+) = a (2E)-enoyl-[ACP] + NADH + H(+) [RHEA:10240]
Member: beta-ketoacyl-[acyl-carrier-protein] synthase III (EC 2.3.1.180). Genes: fabH (FHP91_16110, A0A557QK74)
  malonyl-[ACP] + acetyl-CoA + H(+) = 3-oxobutanoyl-[ACP] + CO2 + CoA [RHEA:12080]
Member: 3-oxoacyl-[acyl-carrier-protein] reductase (EC 1.1.1.100). Genes: fabG (FHP91_16120, A0A557QK80)
  a (3R)-hydroxyacyl-[ACP] + NADP(+) = a 3-oxoacyl-[ACP] + NADPH + H(+) [RHEA:17397]
Member: beta-ketoacyl-[acyl-carrier-protein] synthase I (EC 2.3.1.41); beta-ketoacyl-[acyl-carrier-protein] synthase II (EC 2.3.1.179). Genes: fabF (FHP91_16130, A0A557QK78)
  a fatty acyl-[ACP] + malonyl-[ACP] + H(+) = a 3-oxoacyl-[ACP] + holo-[ACP] + CO2 [RHEA:22836]
  (9Z)-hexadecenoyl-[ACP] + malonyl-[ACP] + H(+) = 3-oxo-(11Z)-octadecenoyl-[ACP] + holo-[ACP] + CO2 [RHEA:55040]
Other members. Genes: FHP91_20770 (A0A557QCX1), acpP (FHP91_11645, A0A557QT69), acpP (FHP91_16125, A0A558CMN8)
